EMBL GEMs Neisseria animaloris DSM 21642: Membrane Lipid Metabolism
Organism: Neisseria animaloris DSM 21642
11 reactions and 14 genes.
The model file names no subsystems; reactions are grouped by the subsystem or pathway that their identifiers have in BiGG, VMH, KEGG or MetaCyc, so a group may be only a fragment of its pathway.

reaction | equation | compartment | EC | gene rule | PMID
ACACT1r: Acetyl-CoA C-acetyltransferase | 2 Acetyl-CoA <-> Acetoacetyl-CoA + CoA | cytosol | 2.3.1.9 | WP_085391002.1 | -
ACCOAC: Acetyl-CoA carboxylase | Acetyl-CoA + ATP + Bicarbonate -> ADP + H+ + Malonyl-CoA + Phosphate | cytosol | 6.4.1.2 | WP_085389779.1 and WP_085390326.1 and WP_085391104.1 and WP_085391105.1 | -
MCOATA: Malonyl-CoA-ACP transacylase | Acyl carrier protein + Malonyl-CoA <-> CoA + Malonyl-[acyl-carrier protein] | cytosol | 2.3.1.86 | WP_085391051.1 or (WP_054599558.1 and WP_085391051.1) | -
C120SN: Fatty acid biosynthesis (n-C12:0) | Acetoacetyl-ACP + 14 H+ + 4 Malonyl-[acyl-carrier protein] + 10 NADPH -> 4 Acyl carrier protein + 4 CO2 + Dodecanoyl-ACP (n-C12:0ACP) + 5 H2O + 10 NADP+ | cytosol | - | WP_085389193.1 and WP_085389372.1 and WP_085390072.1 and WP_085391052.1 | -
ACOATA: Acetyl-CoA ACP transacylase | Acyl carrier protein + Acetyl-CoA <-> Acetyl-ACP + CoA | cytosol | 2.3.1.86 | WP_085389193.1 or WP_085389781.1 or WP_085389782.1 or WP_085391049.1 or (WP_054599558.1 and WP_085391049.1) | -
KAS14: Beta-ketoacyl-ACP synthase | Acetyl-ACP + H+ + Malonyl-[acyl-carrier protein] -> Acyl carrier protein + Acetoacetyl-ACP + CO2 | cytosol | 2.3.1.86 | WP_085389193.1 or WP_085389781.1 or WP_085389782.1 or WP_085391049.1 | -
C140SN: Fatty acid biosynthesis (n-C14:0) | Acetoacetyl-ACP + 17 H+ + 5 Malonyl-[acyl-carrier protein] + 12 NADPH -> 5 Acyl carrier protein + 5 CO2 + 6 H2O + Myristoyl-ACP (n-C14:0ACP) + 12 NADP+ | cytosol | - | WP_085389193.1 and WP_085389372.1 and WP_085390072.1 and WP_085391052.1 | -
C160SN: Fatty acid biosynthesis (n-C16:0) | Acetoacetyl-ACP + 20 H+ + 6 Malonyl-[acyl-carrier protein] + 14 NADPH -> 6 Acyl carrier protein + 6 CO2 + 7 H2O + 14 NADP+ + Palmitoyl-ACP (n-C16:0ACP) | cytosol | - | WP_085389193.1 and WP_085389372.1 and WP_085390072.1 and WP_085391052.1 | -
KAS16: 3-hydroxy-myristoyl-ACP synthesis | Dodecanoyl-ACP (n-C12:0ACP) + 2 H+ + Malonyl-[acyl-carrier protein] + NADPH -> (R)-3-Hydroxytetradecanoyl-[acyl-carrier protein] + Acyl carrier protein + CO2 + NADP+ | cytosol | - | WP_085389193.1 and WP_085391052.1 | -
KAS15: Beta-ketoacyl-ACP synthase (2) | Acetyl-CoA + H+ + Malonyl-[acyl-carrier protein] -> Acetoacetyl-ACP + CO2 + CoA | cytosol | 2.3.1.180 | WP_085389193.1 or WP_085389781.1 or WP_085391049.1 | -
MACPD: Malonyl-ACP decarboxylase | H+ + Malonyl-[acyl-carrier protein] -> Acetyl-ACP + CO2 | cytosol | 4.1.1.87 | WP_085389193.1 or WP_085389781.1 or WP_085389782.1 or WP_085391049.1 | -

Genes: WP_085391002.1, WP_085389779.1, WP_085390326.1, WP_085391104.1, WP_085391105.1, WP_085389193.1, WP_085389781.1, WP_085389782.1, WP_085391049.1, WP_054599558.1, WP_085389372.1, WP_085390072.1, WP_085391052.1, WP_085391051.1